Organism: Actinidia chinensis
Source: MapMan bin assignment (PLAZA 5.0)

Genes assigned to this bin (1):
- Actinidia31032

MapMan bin: RNA biosynthesis > RNA polymerase II-dependent transcription > transcription co-activation > TFIId complex > component TAF2
Identifier: 15.3.4.2.3
Parent bin: RNA biosynthesis > RNA polymerase II-dependent transcription > transcription co-activation > TFIId complex
